Gluconeogenesis in Denitrobacterium detoxificans NPOH1

Genome GCF_001643775.1 (Actinomycetota); 2 of 6 orthologous groups present.

- PpsA, Phosphoenolpyruvate synthase/pyruvate phosphate dikinase (COG0574; EC 2.7.9.1;EC 2.7.9.2): AAY81_RS04280 (WP_066661804.1, 904 aa)
- FbpC, Fructose-1,6-bisphosphatase (COG3855; EC 3.1.3.11): AAY81_RS08965 (WP_066664160.1, 609 aa)
Not found in this genome: PckA (COG1866), PckG (COG1274), Fbp (COG0158), SuhB (COG0483)
